Ligand: NPDC1
Organism: Canis lupus familiaris

Receptors in cell-cell communication lists:
- PILRA: listed by ConnectomeDB2025; inferred from the human pair; PMID 22396535